EMBL GEMs Paraburkholderia xenovorans LB400: Exchange and demand reactions
Organism: Paraburkholderia xenovorans LB400
209 reactions.

Boundary reactions, extracellular space, both ways: D-Glucose; H2O; H+; 3,4-Dihydroxybenzoate; 3,4-Dihydroxy-trans-cinnamate; L-Leucine; 3 Hydroxyphenylacetic acid; 3-Methylbutanoic acid; 3-Oxoadipate; 4-Hydroxybenzoate; L-Alanine; Chloride; 5-Methylthio-D-ribose; L-Arabinose; 4-Aminobutanoate; Acetaldehyde; N-Acetyl-D-glucosamine; Acetate; Choline; Phosphate; O-Acetyl-L-serine; R Acetoin; Adenosine; Ammonium; Adenine; 2-Oxoglutarate; L-Malate; L-Asparagine; L-Glutamine; Glycine; L-Threonine; L-Arginine; Allantoin; Maltose; D Arabinose; Fe3+; L-Lysine; Ornithine; L-Aspartate; L-Phenylalanine; Arsenite; Arsenate; Potassium; L-Proline; Beta-Alanine; Cellobiose; Methanol; Butanol; Butanesulfonate; Butanesulfonate; Butyrate (n-C4:0); Benzoate; Calcium; 1,5-Diaminopentane; Choline sulfate; Citrate; Magnesium; Mn2+; Co2+; Zinc; Succinate; Formate; Cold adapted KDO(2)-lipid (A); Oxalate; CO2; Coniferol; L-Carnitine; Cytosine; Crotonobetaine; Cu2+; Cu+; Cyanate; O2; L-Glutamate; Cytidine; Diacetyl; Deoxyadenosine; Decanoate (n-C10:0); Deoxycytidine; Dodecanoate (n-C12:0); Dihydroxyacetone; D-Lactate; Deoxyuridine; D-Galacturonate; Hexadecanoate (n-C16:0); Hexadecenoate (n-C16:1); Octadecanoate (n-C18:0); Octadecenoate (n-C18:1); Tetradecanoate (n-C14:0); Ethanolamine; Ethanesulfonate; Ethanesulfonate; Ethanol; H2; Fe2+; Enterochelin; Fe-enterobactin; Folate; D-Fructose; Fumarate; Sn-Glycero-3-phosphocholine; Sn-Glycero-3-phospho-1-inositol; Glycerophosphoserine; D-Galactonate; D Galactarate; D-Galactarate; Reduced glutathione; D-Gluconate; D-Glucarate; D-Glucuronate; Glycerol 3-phosphate; D-Glyceraldehyde; Glycine betaine; Glycerol 2-phosphate; (R)-Glycerate; Glycolate; Glycerol; 4-Amino-4-deoxy-L-arabinose modified core oligosaccharide lipid A (G. metallireducens, variant 1); Oxidized glutathione; Hydrogen peroxide; Guanine; Carbonic acid; Hydrogen sulfide; 3-hydroxycinnamic acid; Hexanesulfonate; L-Histidine; 4-Hydroxyphenylacetate; 3-(3-hydroxy-phenyl)propionate; Hypoxanthine; Hexanoate (n-C6:0); Taurine; Isobutyrate; Isocitrate; Indole 3 acetaldehyde; L-Idonate; L-Isoleucine; Myo-Inositol; Isethionic acid; Isethionate; KDO(2)-lipid IV(A); L-alanine-D-glutamate; L-alanine-L-glutamate; L-Cysteate; KDO(2)-lipid (A); L-Lactate; D-Malate; Maltoheptaose; D-Mannose 1-phosphate; Mannotriose (beta-1,4); Melibiose.

Boundary reactions, extracellular space, both ways: L-Methionine; Molybdate; Undecaprenyl diphosphate; Methanesulfonate; M-Xylene; Nitrite; Nitrate; Nitric oxide; Uridine; Oxaloacetate; Undecaprenyl diphosphate galactose-rhamnose-mannose-abequose-acetyl; Octanoate (n-C8:0); Orotate; Phenylacetaldehyde; Phenylacetic acid; (R)-Pantothenate; Propionate (n-C3:0); 1-Propanol; Phenylpropanoate; L-Prolinylglycine; Putrescine; P-methyltoluene; Pyruvate; Quinate; Sulfate; Urate; L-Tryptophan; L-Tyrosine; L-Valine; Raffinose; Spermidine; Urea; D-Ribose; Salmochelin-S2-Fe-III; Salmochelin-SX; D-Sorbitol; Shikimate; Sulfite; Sulfur; Sulfoacetate; Sulfoacetate; Trans 4 Hydroxycinnamate; L-tartrate; Thymidine; Toluene; Trehalose; Thiosulfate; Tetradecenoate (n-C14:1); Undecaprenyl phosphate; Uracil; Xanthine; D-Xylose.

Boundary reactions, cytosol, leaves the system: 2-Octaprenyl-6-hydroxyphenol; 4-Hydroxy-benzyl alcohol; 5'-deoxyribose; Bis-molybdopterin guanine dinucleotide; Heme O; Lipoate (protein bound); Siroheme.